GMP biosynthesis via salvage pathway in Azospirillum ramasamyi

Class: Purine metabolism. Proteins placed by automatic annotation (unreviewed entries).

Sub-pathway: GMP from guanine
Step 1 of 1: hypoxanthine phosphoribosyltransferase (EC 2.4.2.8); xanthine phosphoribosyltransferase (EC 2.4.2.22). Genes: gpt (DM194_12425, A0A2U9S8R5)
  IMP + diphosphate = hypoxanthine + 5-phospho-alpha-D-ribose 1-diphosphate [RHEA:17973]
  GMP + diphosphate = guanine + 5-phospho-alpha-D-ribose 1-diphosphate [RHEA:25424]
  XMP + diphosphate = xanthine + 5-phospho-alpha-D-ribose 1-diphosphate [RHEA:10800]
